L-histidine degradation into L-glutamate in Ectopseudomonas chengduensis

Class: Amino-acid degradation. Proteins placed by automatic annotation (unreviewed entries).

Sub-pathway: N-formimidoyl-L-glutamate from L-histidine
Step 1 of 3: histidine ammonia-lyase (EC 4.3.1.3). Genes: hutH (SAMN05216576_11930, A0A1G6VHD8)
  L-histidine = trans-urocanate + NH4(+) [RHEA:21232]
Step 2 of 3: urocanate hydratase (EC 4.2.1.49). Genes: hutU (SAMN05216576_11931, A0A1G6VI62)
  4-imidazolone-5-propanoate = trans-urocanate + H2O [RHEA:13101]
Step 3 of 3: imidazolonepropionase (EC 3.5.2.7). Genes: hutI (SAMN05216576_11934, A0A1G6VHW4)
  4-imidazolone-5-propanoate + H2O = N-formimidoyl-L-glutamate [RHEA:23660]

Sub-pathway: L-glutamate from N-formimidoyl-L-glutamate (hydrolase route)
Step 1 of 1: formimidoylglutamase (EC 3.5.3.8). Genes: hutG (SAMN05216576_11933, A0A1G6VHF4)
  N-formimidoyl-L-glutamate + H2O = formamide + L-glutamate [RHEA:22492]
